UDP-α-D-galactose biosynthesis

Organism: Dokdonia sp. MED134
Source: GCF_000152925Cyc (gene list; steps from MetaCyc) (computationally predicted pathway/genome database)

Reaction steps:
1. UDP-α-D-glucose <=> UDP-α-D-galactose (EC 5.1.3.2; UDPGLUCEPIM-RXN)

Genes (2): MED134_RS12870, MED134_RS11855

Identifier: PWY-7344
Synonyms: UDP-α-D-galactose biosynthesis; UDP-D-galactose biosynthesis
Pathway class: UDP-sugar Biosynthesis
Part of: colanic acid building blocks biosynthesis; superpathway of UDP-glucose-derived O-antigen building blocks biosynthesis; UDP-α-D-galactofuranose biosynthesis
Linked pathways: UDP-α-D-glucose -> UDP-α-D-glucose biosynthesis
Expected taxonomic range: Eukaryota; Bacteria; Archaea
